L-proline biosynthesis in Oceanobacillus profundus

Class: Amino-acid biosynthesis. Proteins placed by automatic annotation (unreviewed entries).

Sub-pathway: L-glutamate 5-semialdehyde from L-glutamate
Step 1 of 2: glutamate 5-kinase (EC 2.7.2.11). Genes: proB (D1B32_03535, A0A417YLV2)
  L-glutamate + ATP = L-glutamyl 5-phosphate + ADP [RHEA:14877]
Step 2 of 2: glutamate-5-semialdehyde dehydrogenase (EC 1.2.1.41). Genes: proA (D1B32_03540, A0A417YLA6)
  L-glutamate 5-semialdehyde + phosphate + NADP(+) = L-glutamyl 5-phosphate + NADPH + H(+) [RHEA:19541]

Sub-pathway: L-glutamate 5-semialdehyde from L-ornithine
Step 1 of 1: ornithine aminotransferase (EC 2.6.1.13). Genes: rocD (D1B32_04410, A0A417YLZ9)
  a 2-oxocarboxylate + L-ornithine = L-glutamate 5-semialdehyde + an L-alpha-amino acid [RHEA:13877]

Sub-pathway: L-proline from L-glutamate 5-semialdehyde
Step 1 of 1: pyrroline-5-carboxylate reductase (EC 1.5.1.2). Genes: proC (D1B32_10665, A0A417YHE6)
  L-proline + NADP(+) = (S)-1-pyrroline-5-carboxylate + NADPH + 2 H(+) [RHEA:14109]
  L-proline + NAD(+) = (S)-1-pyrroline-5-carboxylate + NADH + 2 H(+) [RHEA:14105]
